Protein biosynthesis > organelle machinery
Chlamydomonas reinhardtii, MapMan bin assignment (PLAZA 5.0)

Identifier: 17.7
Parent bin: Protein biosynthesis
Child terms with annotated genes: Protein biosynthesis > organelle machinery > mitochondrial ribosome (17); Protein biosynthesis > organelle machinery > plastidial ribosome (34); Protein biosynthesis > organelle machinery > translation initiation (6); Protein biosynthesis > organelle machinery > translation elongation (6); Protein biosynthesis > organelle machinery > translation termination (5); Protein biosynthesis > organelle machinery > peptide deformylation (3)

Protein biosynthesis > organelle machinery > mitochondrial ribosome (17):
- CHLRE_12g493950v5 (uncharacterized protein)
- CHLRE_07g330450v5 (uncharacterized protein)
- CHLRE_06g293700v5 (uncharacterized protein)
- CHLRE_11g476800v5 (uncharacterized protein)
- CHLRE_06g272850v5 (uncharacterized protein)
- CHLRE_17g722200v5 (uncharacterized protein)
- CHLRE_03g181350v5 (uncharacterized protein)
- CHLRE_09g405200v5 (uncharacterized protein)
- CHLRE_02g118950v5 (uncharacterized protein)
- CHLRE_13g588310v5 (uncharacterized protein)
- CHLRE_01g022250v5 (uncharacterized protein)
- CHLRE_05g234659v5 (uncharacterized protein)
- CHLRE_17g727350v5 (uncharacterized protein)
- CHLRE_01g017300v5 (uncharacterized protein)
- CHLRE_01g052350v5 (uncharacterized protein)
- CHLRE_16g653601v5 (uncharacterized protein)
- CHLRE_12g558000v5 (uncharacterized protein)

Protein biosynthesis > organelle machinery > plastidial ribosome (34):
CHLRE_01g030050v5, CHLRE_05g237450v5, CHLRE_10g423650v5, CHLRE_05g248600v5, CHLRE_01g052100v5, CHLRE_09g394750v5, CHLRE_02g108850v5, CHLRE_13g580850v5, CHLRE_10g436600v5, CHLRE_07g352850v5, CHLRE_01g017300v5, CHLRE_48g761197v5, CHLRE_08g365400v5, CHLRE_06g272850v5, CHLRE_06g264300v5, CHLRE_12g493950v5, CHLRE_17g747347v5, CHLRE_12g520600v5, CHLRE_12g556050v5, CHLRE_04g217932v5, CHLRE_06g264350v5, CHLRE_09g415950v5, CHLRE_14g612450v5, CHLRE_02g083950v5, CHLRE_02g088900v5,
CHLRE_12g494750v5, CHLRE_03g195650v5, CHLRE_06g265800v5, CHLRE_16g659950v5, CHLRE_13g581650v5, CHLRE_16g652550v5, CHLRE_11g479500v5, CHLRE_10g462950v5, CHLRE_02g145000v5

Protein biosynthesis > organelle machinery > translation initiation (6):
CHLRE_07g341850v5, CHLRE_04g218700v5, CHLRE_09g392729v5, CHLRE_01g001550v5, CHLRE_12g560550v5, CHLRE_08g376800v5

Protein biosynthesis > organelle machinery > translation elongation (6):
CHLRE_10g435500v5 CHLRE_12g519180v5 CHLRE_06g263050v5 CHLRE_06g259150v5 CHLRE_02g076250v5 CHLRE_16g691000v5

Protein biosynthesis > organelle machinery > translation termination (5):
- CHLRE_01g010864v5 (uncharacterized protein)
- CHLRE_03g156050v5 (uncharacterized protein)
- CHLRE_06g289350v5 (uncharacterized protein)
- CHLRE_12g545177v5 (uncharacterized protein)
- CHLRE_16g673617v5 (uncharacterized protein)

Protein biosynthesis > organelle machinery > peptide deformylation (3):
- CHLRE_01g039650v5 (uncharacterized protein)
- CHLRE_03g172100v5 (uncharacterized protein)
- CHLRE_01g039750v5 (uncharacterized protein)
